Organism: Streptomyces argyrophylli. Proteins placed by automatic annotation (unreviewed entries).

Sub-pathway: L-cysteine from L-homocysteine and L-serine
Step 1 of 2: cystathionine beta-synthase (EC 4.2.1.22). Genes: HKX69_20455 (A0A6M4PK18)
  L-homocysteine + L-serine = L,L-cystathionine + H2O [RHEA:10112]

Pathway: L-cysteine biosynthesis (amino-acid biosynthesis) in Streptomyces argyrophylli.
